Isopentenyl diphosphate biosynthesis via DXP pathway in Scytonema hofmannii PCC 7110

Class: Isoprenoid biosynthesis. Proteins placed by automatic annotation (unreviewed entries).

Sub-pathway: isopentenyl diphosphate from 1-deoxy-D-xylulose 5-phosphate
Step 1 of 6: 1-deoxy-D-xylulose-5-phosphate reductoisomerase (EC 1.1.1.267). Genes: dxr (WA1_47215, A0A139WXR9), dxr (WA1_39240, A0A139WZZ6)
  2-C-methyl-D-erythritol 4-phosphate + NADP(+) = 1-deoxy-D-xylulose 5-phosphate + NADPH + H(+) [RHEA:13717]
Step 2 of 6: 2-C-methyl-D-erythritol 4-phosphate cytidylyltransferase (EC 2.7.7.60). Genes: ispD (WA1_37170, A0A139X1A7)
  2-C-methyl-D-erythritol 4-phosphate + CTP + H(+) = 4-CDP-2-C-methyl-D-erythritol + diphosphate [RHEA:13429]
Step 3 of 6: 4-(cytidine 5'-diphospho)-2-C-methyl-D-erythritol kinase (EC 2.7.1.148). Genes: ispE (WA1_24910, A0A139X880)
  4-CDP-2-C-methyl-D-erythritol + ATP = 4-CDP-2-C-methyl-D-erythritol 2-phosphate + ADP + H(+) [RHEA:18437]
Step 4 of 6: 2-C-methyl-D-erythritol 2,4-cyclodiphosphate synthase (EC 4.6.1.12). Genes: ispF (WA1_41395, A0A139WYD1)
  4-CDP-2-C-methyl-D-erythritol 2-phosphate = 2-C-methyl-D-erythritol 2,4-cyclic diphosphate + CMP [RHEA:23864]
Step 5 of 6: (E)-4-hydroxy-3-methylbut-2-enyl-diphosphate synthase (ferredoxin) (EC 1.17.7.1). Genes: ispG (WA1_47210, A0A139WXP6), ispG (WA1_37215, A0A139X128)
  (2E)-4-hydroxy-3-methylbut-2-enyl diphosphate + 2 oxidized [2Fe-2S]-[ferredoxin] + H2O = 2-C-methyl-D-erythritol 2,4-cyclic diphosphate + 2 reduced [2Fe-2S]-[ferredoxin] + H(+) [RHEA:26119]
Step 6 of 6: 4-hydroxy-3-methylbut-2-enyl diphosphate reductase (EC 1.17.7.4). Genes: ispH (WA1_08620, A0A139WRZ9), ispH (WA1_47220, A0A139WXQ0)
  dimethylallyl diphosphate + 2 oxidized [2Fe-2S]-[ferredoxin] + H2O = (2E)-4-hydroxy-3-methylbut-2-enyl diphosphate + 2 reduced [2Fe-2S]-[ferredoxin] + 2 H(+) [RHEA:24825]
  isopentenyl diphosphate + 2 oxidized [2Fe-2S]-[ferredoxin] + H2O = (2E)-4-hydroxy-3-methylbut-2-enyl diphosphate + 2 reduced [2Fe-2S]-[ferredoxin] + 2 H(+) [RHEA:24488]
